Vesicle trafficking > Golgi-ER retrograde trafficking > vesicle tethering > DSL1 tethering complex > component MIP1
Acer truncatum, MapMan bin assignment (PLAZA 5.0)

Identifier: 22.2.3.2.2
Parent bin: Vesicle trafficking > Golgi-ER retrograde trafficking > vesicle tethering > DSL1 tethering complex

Genes assigned to this bin (2):
- Atru.chr6.3273
- Atru.chr6.3288
